Menaquinone biosynthesis in Schleiferilactobacillus harbinensis NSMJ42

Genome GCF_008694105.1 (Bacilli); 5 of 12 orthologous groups present.

- MenH, 2-succinyl-6-hydroxy-2,4-cyclohexadiene-1-carboxylate synthase (COG0596; EC 4.2.99.20): FMM01_RS07005 (WP_027827801.1, 301 aa), FMM01_RS08575 (WP_150392223.1, 257 aa), FMM01_RS11745 (WP_146995636.1, 292 aa), FMM01_RS15645 (WP_190973408.1, 268 aa)
- MenE/FadK, O-succinylbenzoic acid-CoA ligase (COG0318; EC 6.2.1.26): FMM01_RS10665 (WP_150392507.1, 509 aa)
- MenA, 1,4-dihydroxy-2-naphthoate polyprenyltransferase (COG1575; EC 2.5.1.74): FMM01_RS04225 (WP_223849999.1, 309 aa)
- Add, 6-amino-6-deoxyfutalosine deaminase (COG1816; EC 3.5.4.40): FMM01_RS07735 (WP_150392134.1, 346 aa)
- MtnN, Futalosine hydrolase (COG0775; EC 3.2.2.26): FMM01_RS03690 (WP_150391690.1, 231 aa)
Not found in this genome: MenF (COG1169), MenD (COG1165), MenC (COG1441), MenB (COG0447), FadM (COG0824), MqnA (COG1427), MqnD (COG2107)
